Tetrahydrofolate interconversion in Legionella spiritensis

Class: One-carbon metabolism. Proteins placed by automatic annotation (unreviewed entries).

Member: glycine hydroxymethyltransferase (EC 2.1.2.1). Genes: glyA (Lspi_2610, A0A0W0YWZ7)
  (6R)-5,10-methylene-5,6,7,8-tetrahydrofolate + glycine + H2O = (6S)-5,6,7,8-tetrahydrofolate + L-serine [RHEA:15481]
Member: methenyltetrahydrofolate cyclohydrolase (EC 3.5.4.9); methylenetetrahydrofolate dehydrogenase (NADP(+)) (EC 1.5.1.5). Genes: folD (Lspi_2276, A0A0W0YYE2)
  (6R)-5,10-methenyltetrahydrofolate + H2O = (6R)-10-formyltetrahydrofolate + H(+) [RHEA:23700]
  (6R)-5,10-methylene-5,6,7,8-tetrahydrofolate + NADP(+) = (6R)-5,10-methenyltetrahydrofolate + NADPH [RHEA:22812]
